Organism: Geodermatophilus telluris. Proteins placed by automatic annotation (unreviewed entries).

Sub-pathway: L-seryl-tRNA(Sec) from L-serine and tRNA(Sec)
Step 1 of 1: serine--tRNA ligase (EC 6.1.1.11). Genes: serS (SAMN05660690_1134, A0A1G6L032)
  tRNA(Sec) + L-serine + ATP = L-seryl-tRNA(Sec) + AMP + diphosphate + H(+) [RHEA:42580]
  tRNA(Ser) + L-serine + ATP = L-seryl-tRNA(Ser) + AMP + diphosphate + H(+) [RHEA:12292]

Sub-pathway: selenocysteinyl-tRNA(Sec) from L-seryl-tRNA(Sec) (bacterial route)
Step 1 of 1: L-seryl-tRNA(Sec) selenium transferase (EC 2.9.1.1). Genes: selA (SAMN05660690_3061, A0A1G6QQI2)
  L-seryl-tRNA(Sec) + selenophosphate + H(+) = L-selenocysteinyl-tRNA(Sec) + phosphate [RHEA:22728]

Pathway: selenocysteinyl-tRNA(Sec) biosynthesis (aminoacyl-trna biosynthesis) in Geodermatophilus telluris.
